Organism: Thermosipho africanus TCF52B, genome GCF_000021285.1 (Thermotogota); 6 of 9 orthologous groups of one pathway present.

- FolE2, GTP cyclohydrolase II (COG1469; EC 3.5.4.16): THA_RS06880 (WP_012580182.1, 259 aa)
  GTP + H2O = 7,8-dihydroneopterin 3'-triphosphate + formate + H(+)
- PhoA, Alkaline phosphatase (COG1785; EC 3.1.3.1): THA_RS02465 (WP_004104291.1, 436 aa), THA_RS04195 (WP_004100426.1, 436 aa)
  a phosphate monoester + H2O = an alcohol + phosphate
- FolK, 7,8-dihydro-6-hydroxymethylpterin-pyrophosphokinase (COG0801; EC 2.7.6.3): THA_RS00800 (WP_012579379.1, 272 aa)
  6-hydroxymethyl-7,8-dihydropterin + ATP = (7,8-dihydropterin-6-yl)methyl diphosphate + AMP + H(+)
- FolP, Dihydropteroate synthase (COG0294; EC 2.5.1.15): THA_RS05665 (WP_004101228.1, 276 aa)
  (7,8-dihydropterin-6-yl)methyl diphosphate + 4-aminobenzoate = 7,8-dihydropteroate + diphosphate
- FolC, Folylpolyglutamate synthase/Dihydrofolate synthase (COG0285; EC 6.3.2.12;EC 6.3.2.17): THA_RS09570 (WP_012580474.1, 420 aa)
  7,8-dihydropteroate + L-glutamate + ATP = 7,8-dihydrofolate + ADP + phosphate + H(+); (6S)-5,6,7,8-tetrahydrofolyl-(gamma-L-Glu)(n) + L-glutamate + ATP = (6S)-5,6,7,8-tetrahydrofolyl-(gamma-L-Glu)(n+1) + ADP + phosphate + H(+)
- FolA, Dihydrofolate reductase (COG0262; EC 1.5.1.3): THA_RS03180 (WP_004104442.1, 162 aa)
  (6S)-5,6,7,8-tetrahydrofolate + NADP(+) = 7,8-dihydrofolate + NADPH + H(+)
Not found in this genome: FolE (COG0302), NIF3 (COG0327), FolB (COG1539)

Pathway or system: Folate biosynthesis.
